Enterobactin biosynthesis in Pseudoroseicyclus tamaricis

Class: Siderophore biosynthesis. Proteins placed by automatic annotation (unreviewed entries).

Member. Genes: GZA08_02680 (A0A6B2K0N2)
  apo-[aryl-carrier protein] + CoA = holo-[aryl-carrier protein] + adenosine 3',5'-bisphosphate + H(+) [RHEA:48404]
  apo-[peptidyl-carrier protein] + CoA = holo-[peptidyl-carrier protein] + adenosine 3',5'-bisphosphate + H(+) [RHEA:46228]
